Pathway: Phenylalanine, tyrosine and tryptophan biosynthesis - Akanthomyces muscarius
KEGG pathway amus00400
Organism: Akanthomyces muscarius (Eukaryotes > Fungi > Ascomycetes > Sordariomycetes)
Projected from a reference pathway through KEGG orthologs, so not all of it need apply to this organism.
Class: Metabolism > Amino acid metabolism

## Shikimate pathway, phosphoenolpyruvate + erythrose-4P => chorismate (module M00022, complete in this genome)
1. Phosphoenolpyruvate + D-Erythrose 4-phosphate => 2-Dehydro-3-deoxy-D-arabino-heptonate 7-phosphate. Phosphoenolpyruvate + D-Erythrose 4-phosphate + H2O <=> 2-Dehydro-3-deoxy-D-arabino-heptonate 7-phosphate + Orthophosphate (R01826, EC 2.5.1.54). Catalysed by 3-deoxy-7-phosphoheptulonate synthase: LMH87_005190, LMH87_005412, LMH87_011127.
2. 2-Dehydro-3-deoxy-D-arabino-heptonate 7-phosphate => 3-Dehydroquinate. 2-Dehydro-3-deoxy-D-arabino-heptonate 7-phosphate <=> 3-Dehydroquinate + Orthophosphate (R03083, EC 4.2.3.4). Catalysed by 3-dehydroquinate synthase: LMH87_011813; pentafunctional AROM polypeptide: LMH87_009792.
3. 3-Dehydroquinate <=> 3-Dehydroshikimate. 3-Dehydroquinate <=> 3-Dehydroshikimate + H2O (R03084, EC 4.2.1.10). Catalysed by 3-dehydroquinate dehydratase I: LMH87_000957; 3-dehydroquinate dehydratase II: LMH87_005399; pentafunctional AROM polypeptide: LMH87_009792.
4. 3-Dehydroshikimate <=> Shikimate. Shikimate + NADP+ <=> 3-Dehydroshikimate + NADPH + H+ (R02413, EC 1.1.1.25). Catalysed by pentafunctional AROM polypeptide: LMH87_009792.
5. Shikimate => Shikimate 3-phosphate. ATP + Shikimate <=> ADP + Shikimate 3-phosphate (R02412, EC 2.7.1.71). Catalysed by pentafunctional AROM polypeptide: LMH87_009792.
6. Shikimate 3-phosphate <=> 5-O-(1-Carboxyvinyl)-3-phosphoshikimate. Phosphoenolpyruvate + Shikimate 3-phosphate <=> Orthophosphate + 5-O-(1-Carboxyvinyl)-3-phosphoshikimate (R03460, EC 2.5.1.19). Catalysed by pentafunctional AROM polypeptide: LMH87_009792.
7. 5-O-(1-Carboxyvinyl)-3-phosphoshikimate => Chorismate. 5-O-(1-Carboxyvinyl)-3-phosphoshikimate <=> Chorismate + Orthophosphate (R01714, EC 4.2.3.5). Catalysed by chorismate synthase: LMH87_003254.

## Tryptophan biosynthesis, chorismate => tryptophan (module M00023, complete in this genome)
1. Chorismate => Anthranilate. Chorismate + Ammonia <=> Anthranilate + Pyruvate + H2O (R00985, EC 4.1.3.27). Catalysed by anthranilate synthase component I: LMH87_009633; anthranilate synthase / indole-3-glycerol phosphate synthase / phosphoribosylanthranilate isomerase: LMH87_011678. Alternatively: Chorismate + L-Glutamine <=> Anthranilate + Pyruvate + L-Glutamate (R00986, EC 4.1.3.27). Catalysed by anthranilate synthase component I: LMH87_009633; anthranilate synthase / indole-3-glycerol phosphate synthase / phosphoribosylanthranilate isomerase: LMH87_011678.
2. Anthranilate <=> N-(5-Phospho-D-ribosyl)anthranilate. N-(5-Phospho-D-ribosyl)anthranilate + Diphosphate <=> Anthranilate + 5-Phospho-alpha-D-ribose 1-diphosphate (R01073, EC 2.4.2.18). Catalysed by anthranilate phosphoribosyltransferase: LMH87_004624.
3. N-(5-Phospho-D-ribosyl)anthranilate <=> 1-(2-Carboxyphenylamino)-1-deoxy-D-ribulose 5-phosphate (R03509, EC 5.3.1.24). Catalysed by anthranilate synthase / indole-3-glycerol phosphate synthase / phosphoribosylanthranilate isomerase: LMH87_011678.
4. 1-(2-Carboxyphenylamino)-1-deoxy-D-ribulose 5-phosphate <=> Indoleglycerol phosphate. 1-(2-Carboxyphenylamino)-1-deoxy-D-ribulose 5-phosphate <=> Indoleglycerol phosphate + CO2 + H2O (R03508, EC 4.1.1.48). Catalysed by anthranilate synthase / indole-3-glycerol phosphate synthase / phosphoribosylanthranilate isomerase: LMH87_011678.
5. Indoleglycerol phosphate <=> L-Tryptophan. L-Serine + Indoleglycerol phosphate <=> L-Tryptophan + D-Glyceraldehyde 3-phosphate + H2O (R02722, EC 4.2.1.20). Catalysed by tryptophan synthase: LMH87_009824.

## Phenylalanine biosynthesis, chorismate => phenylpyruvate => phenylalanine (module M00024, complete in this genome)
1. Chorismate <=> Prephenate (R01715, EC 5.4.99.5). Catalysed by chorismate mutase: LMH87_006416.
2. Prephenate => Phenylpyruvate. Prephenate <=> Phenylpyruvate + H2O + CO2 (R01373, EC 4.2.1.51). Catalysed by prephenate dehydratase: LMH87_009831.
3. Phenylpyruvate <=> L-Phenylalanine. L-Phenylalanine + 2-Oxoglutarate <=> Phenylpyruvate + L-Glutamate (R00694, EC 2.6.1.1, 2.6.1.5, 2.6.1.57, 2.6.1.9). Catalysed by histidinol-phosphate aminotransferase: LMH87_006352; aromatic amino acid aminotransferase I / 2-aminoadipate transaminase: LMH87_008267, LMH87_012115; aspartate aminotransferase, cytoplasmic: LMH87_006156; aspartate aminotransferase, mitochondrial: LMH87_009827.

## Tyrosine biosynthesis, chorismate => HPP => tyrosine (module M00025, complete in this genome)
1. Chorismate <=> Prephenate. Reaction R01715 (LMH87_006416), as in step 1 of module M00024.
2. Prephenate <=> 3-(4-Hydroxyphenyl)pyruvate. Prephenate + NADP+ <=> 3-(4-Hydroxyphenyl)pyruvate + CO2 + NADPH + H+ (R01730, EC 1.3.1.13). Catalysed by prephenate dehydrogenase (NADP+): LMH87_010820.
3. 3-(4-Hydroxyphenyl)pyruvate <=> L-Tyrosine. L-Tyrosine + 2-Oxoglutarate <=> 3-(4-Hydroxyphenyl)pyruvate + L-Glutamate (R00734, EC 2.6.1.1, 2.6.1.5, 2.6.1.57, 2.6.1.9). Catalysed by histidinol-phosphate aminotransferase: LMH87_006352; aromatic amino acid aminotransferase I / 2-aminoadipate transaminase: LMH87_008267, LMH87_012115; aspartate aminotransferase, cytoplasmic: LMH87_006156; aspartate aminotransferase, mitochondrial: LMH87_009827.

## Further reactions
- L-Arogenate => L-Phenylalanine. L-Arogenate <=> L-Phenylalanine + H2O + CO2 (R00691, EC 4.2.1.51). Catalysed by prephenate dehydratase: LMH87_009831.
- 3-Dehydroshikimate => 3,4-Dihydroxybenzoate. 3-Dehydroshikimate <=> 3,4-Dihydroxybenzoate + H2O (R01627, EC 4.2.1.118). Catalysed by 3-dehydroshikimate dehydratase: LMH87_005398, LMH87_010127.
- L-Phenylalanine => Phenylpyruvate. L-Phenylalanine + H2O + Oxygen <=> Phenylpyruvate + Ammonia + Hydrogen peroxide (R00689, EC 1.4.3.2). Catalysed by L-amino-acid oxidase: LMH87_000626, LMH87_010274.
- L-Tyrosine => 3-(4-Hydroxyphenyl)pyruvate. L-Tyrosine + H2O + Oxygen <=> 3-(4-Hydroxyphenyl)pyruvate + Ammonia + Hydrogen peroxide (R00729, EC 1.4.3.2). Catalysed by L-amino-acid oxidase: LMH87_000626, LMH87_010274.
- Quinate <=> 3-Dehydroquinate. Quinate + NAD+ <=> 3-Dehydroquinate + NADH + H+ (R01872, EC 1.1.1.24). Catalysed by quinate dehydrogenase: LMH87_005397.

## Modules complete in this genome
- Shikimate pathway, phosphoenolpyruvate + erythrose-4P => chorismate (M00022)
- Tryptophan biosynthesis, chorismate => tryptophan (M00023)
- Phenylalanine biosynthesis, chorismate => phenylpyruvate => phenylalanine (M00024)
- Tyrosine biosynthesis, chorismate => HPP => tyrosine (M00025)
